MapMan bin: Chromatin organisation > nucleosome remodeling > SWR1 chromatin remodeling complex > SWR1/NuA4-complexes shared module > component ARP4
Species: Miscanthus sinensis
Database: MapMan bin assignment (PLAZA 5.0)
Identifier: 12.4.4.7.1
Parent bin: Chromatin organisation > nucleosome remodeling > SWR1 chromatin remodeling complex > SWR1/NuA4-complexes shared module

Genes assigned to this bin (2):
- Misin01G517500
- Misin02G507200
